EMBL GEMs Nocardia harenae NBRC 108248: Phosphate and sulfur
Organism: Nocardia harenae NBRC 108248
8 reactions and 2 genes.
The model file names no subsystems; reactions are grouped by the subsystem or pathway that their identifiers have in BiGG, VMH, KEGG or MetaCyc, so a group may be only a fragment of its pathway.

1. FMN dependent monooxygenase  ethanesulfonate (FDMO1)
   O2 + Ethanesulfonate + Flavin mononucleotide reduced → Acetaldehyde + FMN + H+ + H2O + Sulfite  (cytosol)
   Genes: WP_067660453.1

2. Sulfite reductase  NADPH2 (SULR_1), EC 1.8.1.2
   4 H+ + 3 NADPH + Sulfite → 3 H2O + Hydrogen sulfide + 3 NADP+  (cytosol)
   Genes: WP_067653581.1

3. FmnRD dependent monooxygenase  methanesulfonate (FDMO_1)
   Methanesulfonate + O2 + Flavin mononucleotide reduced → Formaldehyde + FMN + H+ + H2O + Sulfite  (cytosol)
   Genes: WP_067660453.1

4. FMN dependent monooxygenase  butanesulfonate (FDMO2_1)
   O2 + Butanesulfonate + Flavin mononucleotide reduced → Butanal + FMN + H+ + H2O + Sulfite  (cytosol)
   Genes: WP_067660453.1

5. FMN dependent monooxygenase  hexanesulfonate (FDMO3_1)
   O2 + Flavin mononucleotide reduced + Hexanesulfonate → FMN + H+ + H2O + Sulfite + Hexanal  (cytosol)
   Genes: WP_067660453.1

6. FMN dependent monooxygenase  taurine (FDMO4_1)
   O2 + Taurine + Flavin mononucleotide reduced → FMN + H+ + H2O + Sulfite + Aminoacetaldehyde  (cytosol)
   Genes: WP_067660453.1

7. FMN dependent monooxygenase  sulfoacetate (FDMO5_1)
   O2 + Flavin mononucleotide reduced + Sulfoacetate → FMN + Glyoxylate + H+ + H2O + Sulfite  (cytosol)
   Genes: WP_067660453.1

8. FMN dependent monooxygenase  isethionate (FDMO6_1)
   O2 + Flavin mononucleotide reduced + Isethionate → FMN + Glycolaldehyde + H+ + H2O + Sulfite  (cytosol)
   Genes: WP_067660453.1